Base excision repair - Tessaracoccus lacteus
KEGG pathway tls03410
Organism: Tessaracoccus lacteus (Prokaryotes > Bacteria > Actinomycetota > Tessaracoccus)
Genes are placed on KEGG's reference pathway by orthology. The organism may not use every step.
Only part of this genome's gene assignments is listed here.
Class: Genetic Information Processing > Replication and repair

Base excision repair (BER) is the predominant DNA damage repair pathway for the processing of small base lesions, derived from oxidation and alkylation damages. BER is normally defined as DNA repair initiated by lesion-specific DNA glycosylases and completed by either of the two sub-pathways: short-patch BER where only one nucleotide is replaced and long-patch BER where 2-13 nucleotides are replaced. Each sub-pathway of BER relies on the formation of protein complexes that assemble at the site of the DNA lesion and facilitate repair in a coordinated fashion. This process of complex formation appears to provide an increase in specificity and efficiency to the BER pathway, thereby facilitating the maintenance of genome integrity by preventing the accumulation of highly toxic repair intermediates.

Genes
ligA (QH948_09340): DNA ligase (NAD+) [K01972; EC 6.5.1.2]
polA (QH948_04735): DNA polymerase I [K02335; EC 2.7.7.7]
QH948_10955: uracil-DNA glycosylase [K03648; EC 3.2.2.27]
QH948_03055: DNA-3-methyladenine glycosylase [K03652; EC 3.2.2.21]
nth (QH948_02270): endonuclease III [K10773; EC 3.2.2.-, 4.2.99.18]
